Retinol metabolism in Crocuta crocuta

Class: Cofactor metabolism. Proteins placed by automatic annotation (unreviewed entries).

Member: NADP-retinol dehydrogenase (EC 1.1.1.300). Genes: Rdh10 (FOF47_R20051, A0A6G1BB04)
  all-trans-retinol + NADP(+) = all-trans-retinal + NADPH + H(+) [RHEA:25033]
Member: hydroperoxy icosatetraenoate dehydratase (EC 4.2.1.152). Genes: Cyp1a1 (FOF47_R02565, A0A6G1BDT1)
  all-trans-retinol + reduced [NADPH--hemoprotein reductase] + O2 = all-trans-retinal + oxidized [NADPH--hemoprotein reductase] + 2 H2O + H(+) [RHEA:42092]
  17beta-estradiol + reduced [NADPH--hemoprotein reductase] + O2 = 2-hydroxy-17beta-estradiol + oxidized [NADPH--hemoprotein reductase] + H2O + H(+) [RHEA:47212]
  estrone + reduced [NADPH--hemoprotein reductase] + O2 = 2-hydroxyestrone + oxidized [NADPH--hemoprotein reductase] + H2O + H(+) [RHEA:47208]
  estrone + reduced [NADPH--hemoprotein reductase] + O2 = 4-hydroxyestrone + oxidized [NADPH--hemoprotein reductase] + H2O + H(+) [RHEA:47292]
  17beta-estradiol + reduced [NADPH--hemoprotein reductase] + O2 = 4-hydroxy-17beta-estradiol + oxidized [NADPH--hemoprotein reductase] + H2O + H(+) [RHEA:47280]
  (5Z,8Z,11Z,14Z)-eicosatetraenoate + reduced [NADPH--hemoprotein reductase] + O2 = (14R,15S)-epoxy-(5Z,8Z,11Z)-eicosatrienoate + oxidized [NADPH--hemoprotein reductase] + H2O + H(+) [RHEA:49860]
  (4Z,7Z,10Z,13Z,16Z,19Z)-docosahexaenoate + reduced [NADPH--hemoprotein reductase] + O2 = (19R,20S)-epoxy-(4Z,7Z,10Z,13Z,16Z)-docosapentaenoate + oxidized [NADPH--hemoprotein reductase] + H2O + H(+) [RHEA:52120]
  all-trans-retinal + reduced [NADPH--hemoprotein reductase] + O2 = all-trans-retinoate + oxidized [NADPH--hemoprotein reductase] + H2O + 2 H(+) [RHEA:42088]
  (12S)-hydroperoxy-(5Z,8Z,10E,14Z)-eicosatetraenoate = 12-oxo-(5Z,8Z,10E,14Z)-eicosatetraenoate + H2O [RHEA:37947]
  (13S)-hydroperoxy-(9Z,11E)-octadecadienoate = 13-oxo-(9Z,11E)-octadecadienoate + H2O [RHEA:48716]
  (5S)-hydroperoxy-(6E,8Z,11Z,14Z)-eicosatetraenoate = 5-oxo-(6E,8Z,11Z,14Z)-eicosatetraenoate + H2O [RHEA:48632]
  (15S)-hydroperoxy-(5Z,8Z,11Z,13E)-eicosatetraenoate = 15-oxo-(5Z,8Z,11Z,13E)-eicosatetraenoate + H2O [RHEA:48636]
  (5Z,8Z,11Z,14Z,17Z)-eicosapentaenoate + reduced [NADPH--hemoprotein reductase] + O2 = (17R,18S)-epoxy-(5Z,8Z,11Z,14Z)-eicosatetraenoate + oxidized [NADPH--hemoprotein reductase] + H2O + H(+) [RHEA:39779]
  (5Z,8Z,11Z,14Z)-eicosatetraenoate + reduced [NADPH--hemoprotein reductase] + O2 = 19-hydroxy-(5Z,8Z,11Z,14Z)-eicosatetraenoate + oxidized [NADPH--hemoprotein reductase] + H2O + H(+) [RHEA:39759]
